Chromatin organisation > DNA methylation > ROS1-mediated DNA demethylation
Elaeis guineensis, MapMan bin assignment (PLAZA 5.0)

Identifier: 12.5.3
Parent bin: Chromatin organisation > DNA methylation
Child terms with annotated genes: Chromatin organisation > DNA methylation > ROS1-mediated DNA demethylation > methylcytosine-specific DNA glycosylase (ROS1) (5); Chromatin organisation > DNA methylation > ROS1-mediated DNA demethylation > ROS1-recruitment complex (3); Chromatin organisation > DNA methylation > ROS1-mediated DNA demethylation > regulatory factor (MEM1) (1)

Chromatin organisation > DNA methylation > ROS1-mediated DNA demethylation > methylcytosine-specific DNA glycosylase (ROS1) (5):
p5.00_sc00012_p0022 p5.00_sc00026_p0018 p5.00_sc01041_p0002 p5.00_sc02475_p0001 p5.00_sc02475_p0002

Chromatin organisation > DNA methylation > ROS1-mediated DNA demethylation > ROS1-recruitment complex (3):
p5.00_sc00051_p0011, p5.00_sc00005_p0288, p5.00_sc01704_p0001

Chromatin organisation > DNA methylation > ROS1-mediated DNA demethylation > regulatory factor (MEM1) (1):
p5.00_sc00008_p0205
